Organism: Brassica rapa
Source: PlantRegMap
Method: promoter motif matches that lie in conserved elements or pass the FunTFBS conservation filter

Targets with a functional binding site (FunTFBS) (17):
LOC103828055, LOC103828205, LOC103829397, LOC103835437, LOC103836170, LOC103836172, LOC103842919, LOC103846250, LOC103853900, LOC103854033, LOC103856429, LOC103859911, LOC103862956, LOC103867418, LOC103872592, LOC103872977, LOC103874877

Targets with a motif in a conserved element (48):
LOC103828396, LOC103828821, LOC103829739, LOC103830795, LOC103830802, LOC103834094, LOC103836182, LOC103838228, LOC103841692, LOC103841890, LOC103842706, LOC103845213, LOC103845651, LOC103846493, LOC103847079, LOC103847174, LOC103847179, LOC103849515, LOC103850706, LOC103851895, LOC103852028, LOC103852289, LOC103852730, LOC103852850, LOC103854462,
LOC103854510, LOC103854990, LOC103856381, LOC103856578, LOC103857830, LOC103859255, LOC103860959, LOC103862188, LOC103862371, LOC103863197, LOC103863525, LOC103864031, LOC103864671, LOC103865904, LOC103866112, LOC103866477, LOC103867459, LOC103867914, LOC103867971, LOC103869020, LOC103871895, LOC103871896, LOC103874978

Regulon: LOC103875120 targets
Product: zinc-finger homeodomain protein 9
